L-tryptophan biosynthesis in Yoonia vestfoldensis SKA53

Class: Amino-acid biosynthesis. Proteins placed by automatic annotation (unreviewed entries).

Sub-pathway: L-tryptophan from chorismate
Step 1 of 5: anthranilate synthase (EC 4.1.3.27). Genes: trpE (SKA53_03036, A3V4D0)
  chorismate + L-glutamine = anthranilate + pyruvate + L-glutamate + H(+) [RHEA:21732]
Step 2 of 5: anthranilate phosphoribosyltransferase (EC 2.4.2.18). Genes: trpD (SKA53_03021, A3V4C7)
  N-(5-phospho-beta-D-ribosyl)anthranilate + diphosphate = 5-phospho-alpha-D-ribose 1-diphosphate + anthranilate [RHEA:11768]
Step 3 of 5: phosphoribosylanthranilate isomerase (EC 5.3.1.24). Genes: trpF (SKA53_01206, A3V3B4)
  N-(5-phospho-beta-D-ribosyl)anthranilate = 1-(2-carboxyphenylamino)-1-deoxy-D-ribulose 5-phosphate [RHEA:21540]
Step 4 of 5: indole-3-glycerol-phosphate synthase (EC 4.1.1.48). Genes: trpC (SKA53_03011, A3V4C5)
  1-(2-carboxyphenylamino)-1-deoxy-D-ribulose 5-phosphate + H(+) = (1S,2R)-1-C-(indol-3-yl)glycerol 3-phosphate + CO2 + H2O [RHEA:23476]
Step 5 of 5: tryptophan synthase (EC 4.2.1.20). Genes: trpB (SKA53_01211, A3V3B5), trpA (SKA53_01266, A3V3C6)
  (1S,2R)-1-C-(indol-3-yl)glycerol 3-phosphate + L-serine = D-glyceraldehyde 3-phosphate + L-tryptophan + H2O [RHEA:10532]
